Coenzyme A biosynthesis in Pseudonocardia kunmingensis

Class: Cofactor biosynthesis. Proteins placed by automatic annotation (unreviewed entries).

Sub-pathway: CoA from (R)-pantothenate
Step 1 of 5: pantothenate kinase (EC 2.7.1.33). Genes: coaA (FB558_6831, A0A543D388), coaX (FB558_2611, A0A543E2K6)
  (R)-pantothenate + ATP = (R)-4'-phosphopantothenate + ADP + H(+) [RHEA:16373]
Step 3 of 5: phosphopantothenoylcysteine decarboxylase (EC 4.1.1.36); phosphopantothenate--cysteine ligase (CTP) (EC 6.3.2.5). Genes: coaBC (FB558_7089, A0A543D403)
  N-[(R)-4-phosphopantothenoyl]-L-cysteine + H(+) = (R)-4'-phosphopantetheine + CO2 [RHEA:16793]
  (R)-4'-phosphopantothenate + L-cysteine + CTP = N-[(R)-4-phosphopantothenoyl]-L-cysteine + CMP + diphosphate + H(+) [RHEA:19397]
Step 4 of 5: pantetheine-phosphate adenylyltransferase (EC 2.7.7.3). Genes: coaD (FB558_1340, A0A543DZ57)
  (R)-4'-phosphopantetheine + ATP + H(+) = 3'-dephospho-CoA + diphosphate [RHEA:19801]
Step 5 of 5: dephospho-CoA kinase (EC 2.7.1.24). Genes: coaE (FB558_0296, A0A543DW29)
  3'-dephospho-CoA + ATP = ADP + CoA + H(+) [RHEA:18245]
